Photosystem I in Tuwongella immobilis

Genome GCF_901538355.1 (Planctomycetota); 2 of 17 orthologous groups present.

- Ycf3, Photosystem I assembly protein Ycf3, contains TPR repeats (COG5713): GMBLW1_RS06015 (WP_162657040.1, 1272 aa)
- Ycf37, Photosystem I assembly protein Ycf37, contains TPR repeats (COG5714): GMBLW1_RS13645 (WP_162658401.1, 687 aa)
Not found in this genome: PsaA (COG5701), PsaB (COG5702), PsaC (COG5703), PsaD (COG5704), PsaE (COG5705), PsaF (COG5706), PsaI (COG5707), PsaJ (COG5708), PsaK (COG5709), PsaL (COG5710), PsaM (COG5711), Ycf4 (COG5712), Ycf33 (COG5715), LHCA5 (COG5743), PsaX (COG5745)
